Sulfur relay system - Ignatzschineria larvae
KEGG pathway ilv04122
Organism: Ignatzschineria larvae (Prokaryotes > Bacteria > other Gammaproteobacteria > Ignatzschineria)
Genes are placed on KEGG's reference pathway by orthology. The organism may not use every step.
Only part of this genome's gene assignments is listed here.
Class: Genetic Information Processing > Folding, sorting and degradation

Genes
mnmA (WMO13_04755): tRNA-uridine 2-sulfurtransferase [K00566; EC 2.8.1.13]
thiS (WMO13_08490): sulfur carrier protein [K03154]
moaC (WMO13_08345): cyclic pyranopterin monophosphate synthase [K03637; EC 4.6.1.17]
moaA (WMO13_08700): GTP 3',8-cyclase [K03639; EC 4.1.99.22]
mog (WMO13_00325): molybdopterin adenylyltransferase [K03831; EC 2.7.7.75]
